Sulfur metabolism in unclassified Parabacteroides (metagenomic species pangenome msp_0156)
Subsystem of Gut microbiome atlas model msp_0156, a genome-scale metabolic model of unclassified Parabacteroides (metagenomic species pangenome msp_0156). It holds 5 reactions.
The model file names no subsystems; reactions are grouped by the subsystem or pathway that their identifiers have in BiGG, VMH, KEGG or MetaCyc, so a group may be only a fragment of its pathway.

1. 3'-Phospho-5'-adenylyl sulfate 3'(2')-phosphohydrolase (rxn00360), EC 3.1.3.7
   H2O + 3-phosphoadenylylsulfate → Phosphate + H+ + APS  (cytosol)

2. Sulfur:oxygen oxidoreductase (rxn00565), EC 1.13.11.18
   H2O + O2 + S → H+ + Sulfite  (cytosol)

3. hydrogen-sulfide:NADP+ oxidoreductase (rxn00623), EC 1.8.1.2, 1.8.2.2
   3 NADPH + 4 H+ + Sulfite → 3 H2O + 3 NADP + H2S  (cytosol)

4. L-Homocysteine hydrogen-sulfide-lyase (deaminating) (rxn00949), EC 4.4.1.2
   H2O + Homocysteine → NH3 + 2-Oxobutyrate + H2S  (cytosol)

5. thiosulfate:6-decylubiquinone oxidoreductase (rxn04961), EC 1.8.5.2
   2 H+ + 2 H2S2O3 + Decylubiquinone ⇌ Tetrathionate + Decylubiquinol  (cytosol)